Steroid degradation - Pseudomonas coronafaciens pv. oryzae
KEGG pathway pcof00984
Organism: Pseudomonas coronafaciens pv. oryzae (Prokaryotes > Bacteria > other Gammaproteobacteria > Pseudomonas)
Derived from the reference map by orthology, which does not show that the pathway is active here.
Class: Metabolism > Xenobiotics biodegradation and metabolism

Reactions:
- 3-[(3aS,4S,5R,7aS)-5-Hydroxy-7a-methyl-1-oxooctahydro-1H-inden-4-yl]-3-oxopropanoyl-CoA => Acetyl-CoA + (3aS,4S,5R,7aS)-5-Hydroxy-7a-methyl-1-oxooctahydro-1H-indene-4-carboxyl-CoA. 3-[(3aS,4S,5R,7aS)-5-Hydroxy-7a-methyl-1-oxooctahydro-1H-inden-4-yl]-3-oxopropanoyl-CoA + CoA <=> (3aS,4S,5R,7aS)-5-Hydroxy-7a-methyl-1-oxooctahydro-1H-indene-4-carboxyl-CoA + Acetyl-CoA (R13479, EC 2.3.1.16). Catalysed by acetyl-CoA acyltransferase: fadA (POR16_15005).
- 9-Carboxy-6-methyl-3,7-dioxononanoyl-CoA => Acetyl-CoA + 7-Carboxy-4-methyl-5-oxoheptanoyl-CoA. 9-Carboxy-6-methyl-3,7-dioxononanoyl-CoA + CoA <=> 7-Carboxy-4-methyl-5-oxoheptanoyl-CoA + Acetyl-CoA (R13483, EC 2.3.1.16). Catalysed by acetyl-CoA acyltransferase: fadA.
- 3,24-Dioxocholest-4-en-26-oyl-CoA => Propanoyl-CoA + 3-Oxochol-4-en-24-oyl-CoA. 3,24-Dioxocholest-4-en-26-oyl-CoA + CoA <=> 3-Oxochol-4-en-24-oyl-CoA + Propanoyl-CoA (R13467, EC 2.3.1.16). Catalysed by acetyl-CoA acyltransferase: fadA.
- 3,22-Dioxochol-4-en-24-oyl-CoA => Acetyl-CoA + 3-Oxopregnene-20-carboxyl-CoA. 3,22-Dioxochol-4-en-24-oyl-CoA + CoA <=> 3-Oxopregnene-20-carboxyl-CoA + Acetyl-CoA (R13471, EC 2.3.1.16). Catalysed by acetyl-CoA acyltransferase: fadA.
